# Steroid degradation - Anaeromyxobacter sp. Fw109-5
KEGG pathway afw00984
Organism: Anaeromyxobacter sp. Fw109-5 (Prokaryotes > Bacteria > Myxococcota > Anaeromyxobacter)
The steps and any description are KEGG's general ones. This genome's genes are matched to them by orthology.
Class: Metabolism > Xenobiotics biodegradation and metabolism

Reactions
* Cholesterol => Cholest-4-en-3-one. Cholesterol + Oxygen <=> Cholest-4-en-3-one + Hydrogen peroxide (R01459, EC 1.1.3.6). Catalysed by cholesterol oxidase: Anae109_3076.
* 3-[(3aS,4S,5R,7aS)-5-Hydroxy-7a-methyl-1-oxooctahydro-1H-inden-4-yl]-3-oxopropanoyl-CoA => Acetyl-CoA + (3aS,4S,5R,7aS)-5-Hydroxy-7a-methyl-1-oxooctahydro-1H-indene-4-carboxyl-CoA. 3-[(3aS,4S,5R,7aS)-5-Hydroxy-7a-methyl-1-oxooctahydro-1H-inden-4-yl]-3-oxopropanoyl-CoA + CoA <=> (3aS,4S,5R,7aS)-5-Hydroxy-7a-methyl-1-oxooctahydro-1H-indene-4-carboxyl-CoA + Acetyl-CoA (R13479, EC 2.3.1.16). Catalysed by acetyl-CoA acyltransferase: Anae109_2876, Anae109_4163.
* 9-Carboxy-6-methyl-3,7-dioxononanoyl-CoA => Acetyl-CoA + 7-Carboxy-4-methyl-5-oxoheptanoyl-CoA. 9-Carboxy-6-methyl-3,7-dioxononanoyl-CoA + CoA <=> 7-Carboxy-4-methyl-5-oxoheptanoyl-CoA + Acetyl-CoA (R13483, EC 2.3.1.16). Catalysed by acetyl-CoA acyltransferase: Anae109_2876, Anae109_4163.
* (25R)-3-Oxocholest-4-en-26-oyl-CoA <=> (25S)-3-Oxocholest-4-en-26-oyl-CoA (R13462, EC 5.1.99.4). Catalysed by alpha-methylacyl-CoA racemase: Anae109_1532.
* 3,24-Dioxocholest-4-en-26-oyl-CoA => Propanoyl-CoA + 3-Oxochol-4-en-24-oyl-CoA. 3,24-Dioxocholest-4-en-26-oyl-CoA + CoA <=> 3-Oxochol-4-en-24-oyl-CoA + Propanoyl-CoA (R13467, EC 2.3.1.16). Catalysed by acetyl-CoA acyltransferase: Anae109_2876, Anae109_4163.
* 3,22-Dioxochol-4-en-24-oyl-CoA => Acetyl-CoA + 3-Oxopregnene-20-carboxyl-CoA. 3,22-Dioxochol-4-en-24-oyl-CoA + CoA <=> 3-Oxopregnene-20-carboxyl-CoA + Acetyl-CoA (R13471, EC 2.3.1.16). Catalysed by acetyl-CoA acyltransferase: Anae109_2876, Anae109_4163.
